A KEGG organism pathway
Organism: Actinobacillus lignieresii (Prokaryotes > Bacteria > other Gammaproteobacteria > Actinobacillus)
Derived from the reference map by orthology, which does not show that the pathway is active here.

[Reactions]
* Phenylpyruvate <=> L-Phenylalanine. L-Phenylalanine + 2-Oxoglutarate <=> Phenylpyruvate + L-Glutamate (R00694, EC 2.6.1.1, 2.6.1.9). Catalysed by aspartate aminotransferase: aspC (NCTC10568_00779); histidinol-phosphate aminotransferase: hisC1 (NCTC10568_00734), hisC2 (NCTC10568_02420).

This pathway is Phenylalanine metabolism - Actinobacillus lignieresii.
KEGG pathway alig00360
Class: Metabolism > Amino acid metabolism
